A KEGG organism pathway
Organism: Cupriavidus pinatubonensis JMP134 (Prokaryotes > Bacteria > Betaproteobacteria > Cupriavidus)
Derived from the reference map by orthology, which does not show that the pathway is active here.

Genes:
  Reut_A2190: DNA polymerase III, epsilon subunit [K02342; EC 2.7.7.7]
  Reut_B3616: DNA polymerase III, epsilon subunit [K02342; EC 2.7.7.7]
  Reut_A2534: DNA polymerase III, alpha subunit [K02337; EC 2.7.7.7]
  Reut_A2112: DNA polymerase III, gamma subunit / DNA polymerase III, tau subunit [K02343; EC 2.7.7.7]
  Reut_A1435: DNA polymerase III, delta prime subunit [K02341; EC 2.7.7.7]
  Reut_A2832: DNA polymerase III, delta subunit [K02340; EC 2.7.7.7]
  Reut_A2682: DNA polymerase III chi subunit, HolC [K02339; EC 2.7.7.7]
  Reut_A0002: DNA polymerase III, beta subunit [K02338; EC 2.7.7.7]
  Reut_A2002: primary replicative DNA helicase [K02314; EC 5.6.2.3]
  Reut_A0887: DNA primase [K02316; EC 2.7.7.101]
  Reut_A0369: single-strand binding protein [K03111]
  Reut_D6500: Single-strand binding protein [K03111]
  Reut_A2189: Ribonuclease H [K03469; EC 3.1.26.4]
  Reut_A1867: RNase HII [K03470; EC 3.1.26.4]
  Reut_A0873: DNA polymerase I [K02335; EC 2.7.7.7]
  Reut_A1886: NAD-dependent DNA ligase [K01972; EC 6.5.1.2]

The pathway described above: DNA replication - Cupriavidus pinatubonensis JMP134
KEGG pathway reu03030
Class: Genetic Information Processing > Replication and repair
